CTP biosynthesis via salvage pathway in Williamsoniiplasma luminosum

Class: Pyrimidine metabolism. Proteins placed by automatic annotation (unreviewed entries).

Sub-pathway: CTP from cytidine
Step 1 of 3: uridine/cytidine kinase (EC 2.7.1.48). Genes: udk (ELUMI_v1c05870, A0A2K8NU32)
  cytidine + ATP = CMP + ADP + H(+) [RHEA:24674]
  uridine + ATP = UMP + ADP + H(+) [RHEA:16825]
